A KEGG organism pathway
Organism: Campylobacter hominis (Prokaryotes > Bacteria > Campylobacterota > Campylobacter)
Genes are placed on KEGG's reference pathway by orthology. The organism may not use every step.

[Reaction sequence 1]
Step 1: UMP <=> UDP. ATP + UMP <=> ADP + UDP (R00158, EC 2.7.4.22). Catalysed by uridylate kinase: pyrH (CHAB381_1283).
Step 2: UDP <=> UTP. ATP + UDP <=> ADP + UTP (R00156, EC 2.7.4.6). Catalysed by nucleoside-diphosphate kinase: CHAB381_1488.
Step 3: UTP => CTP. ATP + UTP + Ammonia <=> ADP + Orthophosphate + CTP (R00571, EC 6.3.4.2). Catalysed by CTP synthase: pyrG (CHAB381_0134). Alternatively: ATP + UTP + L-Glutamine + H2O <=> ADP + Orthophosphate + CTP + L-Glutamate (R00573, EC 6.3.4.2). Catalysed by CTP synthase: pyrG.
Step 4: CTP <=> CDP. ATP + CDP <=> ADP + CTP (R00570, EC 2.7.4.6). Catalysed by nucleoside-diphosphate kinase: CHAB381_1488.

[Reaction sequence 2]
Step 1: ADP => dADP. dADP + Thioredoxin disulfide + H2O <=> Thioredoxin + ADP (R02017, EC 1.17.4.1). Catalysed by ribonucleoside-diphosphate reductase alpha chain: CHAB381_1730; ribonucleoside-diphosphate reductase beta chain: CHAB381_0195.
Step 2: dADP => dATP. ATP + dADP <=> ADP + dATP (R01137, EC 2.7.4.6). Catalysed by nucleoside-diphosphate kinase: CHAB381_1488.
Step 3: New starting compound: GDP => dGDP. dGDP + Thioredoxin disulfide + H2O <=> GDP + Thioredoxin (R02019, EC 1.17.4.1). Catalysed by ribonucleoside-diphosphate reductase alpha chain: CHAB381_1730; ribonucleoside-diphosphate reductase beta chain: CHAB381_0195.
Step 4: dGDP => dGTP. ATP + dGDP <=> ADP + dGTP (R01857, EC 2.7.4.6). Catalysed by nucleoside-diphosphate kinase: CHAB381_1488.
Step 5: New starting compound: CDP => dCDP. dCDP + Thioredoxin disulfide + H2O <=> Thioredoxin + CDP (R02024, EC 1.17.4.1). Catalysed by ribonucleoside-diphosphate reductase alpha chain: CHAB381_1730; ribonucleoside-diphosphate reductase beta chain: CHAB381_0195.
Step 6: dCDP <=> dCTP. ATP + dCDP <=> ADP + dCTP (R02326, EC 2.7.4.6). Catalysed by nucleoside-diphosphate kinase: CHAB381_1488.
Step 7: New starting compound: UDP => dUDP. dUDP + Thioredoxin disulfide + H2O <=> Thioredoxin + UDP (R02018, EC 1.17.4.1). Catalysed by ribonucleoside-diphosphate reductase alpha chain: CHAB381_1730; ribonucleoside-diphosphate reductase beta chain: CHAB381_0195.
Step 8: dUDP <=> dUTP. ATP + dUDP <=> ADP + dUTP (R02331, EC 2.7.4.6). Catalysed by nucleoside-diphosphate kinase: CHAB381_1488.

[Reaction sequence 3]
Step 1: L-Glutamine => Carbamoyl phosphate. 2 ATP + L-Glutamine + HCO3- + H2O <=> 2 ADP + Orthophosphate + L-Glutamate + Carbamoyl phosphate (R00575, EC 6.3.5.5). Catalysed by carbamoyl-phosphate synthase large subunit: carB (CHAB381_1350); carbamoyl-phosphate synthase small subunit: carA (CHAB381_1365).
Step 2: Carbamoyl phosphate => N-Carbamoyl-L-aspartate. Carbamoyl phosphate + L-Aspartate <=> Orthophosphate + N-Carbamoyl-L-aspartate (R01397, EC 2.1.3.2). Catalysed by aspartate carbamoyltransferase catalytic subunit: pyrB (CHAB381_0964).
Step 3: N-Carbamoyl-L-aspartate <=> (S)-Dihydroorotate. (S)-Dihydroorotate + H2O <=> N-Carbamoyl-L-aspartate (R01993, EC 3.5.2.3). Catalysed by dihydroorotase: CHAB381_0965.
Step 4: (S)-Dihydroorotate <=> Orotate. (S)-Dihydroorotate + Quinone <=> Orotate + Hydroquinone (R01868, EC 1.3.5.2). Catalysed by dihydroorotate dehydrogenase: pyrD (CHAB381_0581).
Step 5: Orotate + 5-Phospho-alpha-D-ribose 1-diphosphate <=> Orotidine 5'-phosphate. Orotidine 5'-phosphate + Diphosphate <=> Orotate + 5-Phospho-alpha-D-ribose 1-diphosphate (R01870, EC 2.4.2.10). Catalysed by orotate phosphoribosyltransferase: pyrE (CHAB381_0211).
Step 6: Orotidine 5'-phosphate => UMP. Orotidine 5'-phosphate <=> UMP + CO2 (R00965, EC 4.1.1.23). Catalysed by orotidine-5'-phosphate decarboxylase: pyrF (CHAB381_0031).

[Reaction sequence 4 (genes listed for only part of it)]
Step 1: UDP => dUDP. Reaction R02018 (CHAB381_1730, CHAB381_0195), as in step 7 of reaction sequence 2.
Step 2: dUDP <=> dUTP. Reaction R02331 (CHAB381_1488), as in step 8 of reaction sequence 2.
Step 3: dUTP => dUMP. Reaction R02100. No gene is listed for this step.
Step 4: dUMP => dTMP. 5,10-Methylenetetrahydrofolate + dUMP + NADPH + H+ <=> Tetrahydrofolate + dTMP + NADP+ (R06613, EC 2.1.1.148). Catalysed by thymidylate synthase (FAD): thyX (CHAB381_1762).
Step 5: dTMP => dTDP. ATP + dTMP <=> ADP + dTDP (R02094, EC 2.7.4.9). Catalysed by dTMP kinase: tmk (CHAB381_0924).
Step 6: dTDP <=> dTTP. ATP + dTDP <=> ADP + dTTP (R02093, EC 2.7.4.6). Catalysed by nucleoside-diphosphate kinase: CHAB381_1488.

[Further reactions]
* 3-Oxopropanoate => 3-Hydroxypropanoate. 3-Hydroxypropanoate + NADP+ <=> 3-Oxopropanoate + NADPH + H+ (R09289, EC 1.1.1.-). Catalysed by 3-hydroxy acid dehydrogenase / malonic semialdehyde reductase: CHAB381_0075, CHAB381_1376.
* UMP => Uridine. UMP + H2O <=> Uridine + Orthophosphate (R00963, EC 3.1.3.5). Catalysed by 5'/3'-nucleotidase: surE (CHAB381_1313).
* dUMP => dUDP. ATP + dUMP <=> ADP + dUDP (R02098, EC 2.7.4.9). Catalysed by dTMP kinase: tmk.
* dUMP => Deoxyuridine. dUMP + H2O <=> Deoxyuridine + Orthophosphate (R02102, EC 3.1.3.5). Catalysed by 5'/3'-nucleotidase: surE.
* dTMP => Thymidine. dTMP + H2O <=> Thymidine + Orthophosphate (R01569, EC 3.1.3.5). Catalysed by 5'/3'-nucleotidase: surE.
* dTTP => dTMP. dTTP + H2O <=> dTMP + Diphosphate (R11323, EC 3.6.1.-). Catalysed by nucleoside triphosphate pyrophosphatase: CHAB381_0984.
* UTP => UMP. UTP + H2O <=> UMP + Diphosphate (R00662, EC 3.6.1.-). Catalysed by nucleoside triphosphate pyrophosphatase: CHAB381_0984.
* UTP => dUTP. UTP + Formate <=> dUTP + CO2 + H2O (R11635, EC 1.1.98.6). Catalysed by ribonucleoside-triphosphate reductase (formate): CHAB381_0426.
* CTP => CMP. CTP + H2O <=> CMP + Diphosphate (R00515, EC 3.6.1.-). Catalysed by nucleoside triphosphate pyrophosphatase: CHAB381_0984.
* CMP => Cytidine. CMP + H2O <=> Cytidine + Orthophosphate (R00511, EC 3.1.3.5). Catalysed by 5'/3'-nucleotidase: surE.
* dCMP => Deoxycytidine. dCMP + H2O <=> Deoxycytidine + Orthophosphate (R01664, EC 3.1.3.5). Catalysed by 5'/3'-nucleotidase: surE.
* 2'-Deoxy-5-hydroxymethylcytidine-5'-diphosphate => 2'-Deoxy-5-hydroxymethylcytidine-5'-triphosphate. 2'-Deoxy-5-hydroxymethylcytidine-5'-diphosphate + ATP <=> 2'-Deoxy-5-hydroxymethylcytidine-5'-triphosphate + ADP (R00139, EC 2.7.4.6). Catalysed by nucleoside-diphosphate kinase: CHAB381_1488.
* dCTP => dUTP. dCTP + H2O <=> dUTP + Ammonia (R02325, EC 3.5.4.13). Catalysed by dCTP deaminase: dcd (CHAB381_1552).
* CTP => dCTP. CTP + Formate <=> dCTP + CO2 + H2O (R11636, EC 1.1.98.6). Catalysed by ribonucleoside-triphosphate reductase (formate): CHAB381_0426.
* 2',3'-Cyclic UMP => 3'-UMP. 2',3'-Cyclic UMP + H2O <=> 3'-UMP (R03538, EC 3.1.4.16). Catalysed by 2',3'-cyclic-nucleotide 2'-phosphodiesterase: CHAB381_0467.
* 3'-UMP => Uridine. 3'-UMP + H2O <=> Uridine + Orthophosphate (R01877, EC 3.1.3.6). Catalysed by 5'/3'-nucleotidase: surE.
* 2',3'-Cyclic CMP => 3'-CMP. 2',3'-Cyclic CMP + H2O <=> 3'-CMP (R03929, EC 3.1.4.16). Catalysed by 2',3'-cyclic-nucleotide 2'-phosphodiesterase: CHAB381_0467.
* 3'-CMP => Cytidine. 3'-CMP + H2O <=> Cytidine + Orthophosphate (R02370, EC 3.1.3.6). Catalysed by 5'/3'-nucleotidase: surE.

Name of this pathway: Pyrimidine metabolism - Campylobacter hominis
KEGG pathway cha00240
Class: Metabolism > Nucleotide metabolism

[Modules complete in this genome]
* Pyrimidine ribonucleotide biosynthesis, UMP => UDP/UTP,CDP/CTP (M00052)
* Deoxyribonucleotide biosynthesis, ADP/GDP/CDP/UDP => dATP/dGTP/dCTP/dUTP (M00053)
